tetrahydrofolate biosynthesis II

Organism: Theobroma cacao
Source: CocoaCyc enzyme list, placed on PMN pathways by enzyme name (computationally predicted pathway/genome database)

Identifier: PWY-3742
Pathway class: Folate Biosynthesis
Evidence in the reference record: computational

Summary (from the reference record of this pathway):
General information: Tetrahydrofolate (vitamin B9) and its derivatives, commonly termed folates, are vital cofactors for enzymes mediating one-carbon-transfer reactions [PMID 9190084] [PMID 10785666]. Folates are involved in a wide range of key metabolic functions including the biosynthesis of methionine, purines, thymidylate and panthotenate. In plants folates are also involved in photorespiration, amino acid metabolism and chloroplastic protein biosynthesis [PMID 11960743] [PMID 12644692]. The fluxes through C1 pathways mediated by folates are especially high for methylated compounds such as the secondary metabolites lignin, alkaloids and betaines and for primary metabolites such as choline, pectine and chlorophyll [PMID 11337394]. Although the biosynthetic steps in microbial folate biosynthesis essentially mirror the plant variant several differences are noteworthy. In contrast to the bacteria pathway (superpathway of tetrahydrofolate biosynthesis and salvage) which predominantly takes place in the cytosol, the plant variant of tetrahydrofolate biosynthesis is split between three subcellular compartments [PMID 11960743]. Several plant enzymes involved in the tetrahydrofolate biosynthesis differ from their microbial counterparts with regard to functionality, regulation and composition [PMID 9190084] [PMID 14745019] [PMID 15500462]. Plants prefer the polyglutamylated forms of folates (compare folate polyglutamylation, folate polyglutamylation II) since the turnover rate of those compounds is markedly increased [PMID 9190084] and meets the high demands for folates as observed in plants [PMID 11960743]. In addition the conjugated forms of folate facilitate the retention of the vitamin within the cell and its subcellular compartments [PMID 1916088]. Bacteria, fungi, and plants synthesize folates de novo, but humans are unable to synthesize folate and need a dietary supply. Lack of folate is the most serious vitamin deficiency decease for humans and results in reduced DNA synthesis and cell division rate. Folates are, to a varying degree, all unstable, due to the oxidative cleavage into pteridine and pPABA glutamate moieties which is additionally promoted by light. The high demand for folate in fundamental metabolic processes and their chemical susceptibility to oxygen and light may be part of the difficulties to prevent folate deficiency even in highly developed countries and has aroused intensive research to genetically engineer the folate biosynthetic pathway. Special information: Folates are tripartite molecules and are made up of pterin, p-aminobenzoate (pABA) and glutamate moieties. In plants the pterin moiety is formed from GTP in the cytosol, which couples to pABA (synthesized in plastids) in mitochondria followed by subsequent glutamylation and reduction steps which may take place in cytosol, mitochondria and plastids [PMID 11960743] [PMID 11752472]. The one-carbon units are either attached to the N-5 of the pterin moiety, to the N-10 of the pAPA moiety or are brigded in between those two (e.g. 5,10-methenyl or methylene-THF). Increased efforts in research to unravel the plant folate biosynthesis have recently resulted in the cloning of the missing plant enzymes - aminodeoxychorismate synthase (ADCS) [PMID 14745019], aminodeoxychorismate lyase (ADC lyase) [PMID 15500462] and dihydroneopterin aldolase (DHN aldolase) [PMID 15107504] [PMID 15165863]completing the enzymatic steps in folate biosynthesis. In the pABA branch a reaction unique to plants has been identified, which reversibly converts pABA to its glucose ester by a cytosolic glucosyltransferase. It has been shown that most of the pAPA in plants exists as glucose ester. Although the physiological function of this reaction remains to be elucidated the glucose ester was proposed to be involved in storage and transportation processes of pAPA [PMID 12668665]. The complete set of folate enzymes is only present in mitochondria. However, the recent discovery that folylpolyglutamate synthases are present in cytosol, mitochondria and plastids with each of them encoded by a different gene in Arabidopsis thaliana [PMID 11752472] points to the fact that at least parts of the pathway can be carried out independently in those compartments. Interestingly, the enzyme hydrolyzing the polyglutamylated folates (γ-glutamyl hydrolase) has been found to be an extracellular enzyme in plants [PMID 8912628]. Consequently, the transport and exact conversion of folates and their derivatives within the different cell compartments and their regulation pattern remains to be clarified before successfully attempting the endeavor to genetically engineer this pathway.

Steps:
1. GTP + H2O => H+ + formate + 7,8-dihydroneopterin 3'-triphosphate (EC 3.5.4.16; GTP-CYCLOHYDRO-I-RXN)
   enzyme: GTP cyclohydrolase I, encoded by Thecc.01G216800
2. 7,8-dihydroneopterin 3'-triphosphate + H2O => H+ + 7,8-dihydroneopterin 3'-phosphate + diphosphate (EC 3.6.1.67; H2NEOPTERINP3PYROPHOSPHOHYDRO-RXN)
   no enzyme is linked to this step in the database
3. 7,8-dihydroneopterin 3'-phosphate + H2O => D-erythro-7,8-dihydroneopterin + phosphate (EC 3.6.1; DIHYDRONEOPTERIN-MONO-P-DEPHOS-RXN)
   no enzyme is linked to this step in the database
4. D-erythro-7,8-dihydroneopterin => glycolaldehyde + 6-(hydroxymethyl)-7,8-dihydropterin (EC 4.1.2.25; H2NEOPTERINALDOL-RXN)
   enzyme: dihydroneopterin aldolase, encoded by Thecc.05G108100
5. 6-(hydroxymethyl)-7,8-dihydropterin + ATP => H+ + (7,8-dihydropterin-6-yl)methyl diphosphate + AMP (EC 2.7.6.3; H2PTERIDINEPYROPHOSPHOKIN-RXN)
   enzyme: 2-amino-4-hydroxy-6-hydroxymethyldihydropteridine diphosphokinase, encoded by Thecc.02G327800, Thecc.02G327500
6. chorismate + L-glutamine => 4-amino-4-deoxychorismate + L-glutamate (EC 2.6.1.85; PABASYN-RXN)
   enzyme: 4-amino-4-deoxychorismate synthase, encoded by Thecc.10G072500
7. 4-amino-4-deoxychorismate => H+ + 4-aminobenzoate + pyruvate (EC 4.1.3.38; ADCLY-RXN)
   enzyme: aminodeoxychorismate lyase, encoded by Thecc.07G097200, Thecc.09G041200
8. (7,8-dihydropterin-6-yl)methyl diphosphate + 4-aminobenzoate => 7,8-dihydropteroate + diphosphate (EC 2.5.1.15; H2PTEROATESYNTH-RXN)
   enzyme: dihydropteroate synthase, encoded by Thecc.02G327800, Thecc.02G327500
   follows step 5
9. L-glutamate + 7,8-dihydropteroate + ATP => H+ + 7,8-dihydrofolate monoglutamate + phosphate + ADP (EC 6.3.2.12; DIHYDROFOLATESYNTH-RXN)
   enzyme: dihydrofolate synthetase, encoded by Thecc.03G192700
10. a 7,8-dihydrofolate + NADPH + H+ => a tetrahydrofolate + NADP+ (EC 1.5.1.3; DIHYDROFOLATEREDUCT-RXN)
   enzyme: dihydrofolate reductase, encoded by Thecc.08G032100, Thecc.08G066200, Thecc.08G066100, Thecc.08G066300, Thecc.01G093300, Thecc.01G093200, Thecc.05G130900, Thecc.02G081400
11. a tetrahydrofolate + L-glutamate + ATP => a tetrahydrofolate + ADP + phosphate (EC 6.3.2.17; FOLYLPOLYGLUTAMATESYNTH-RXN)
   enzyme: folylpoly-alpha-glutamate synthetase, encoded by Thecc.10G034300, Thecc.05G144800
12. 5,6,7,8-tetrahydrofolate + L-glutamate + ATP => 2 H+ + THF-L-glutamate + ADP + phosphate (EC 6.3.2.17; RXN-6102)
   enzyme: Tetrahydrofolate synthase, encoded by Thecc.10G034300, Thecc.05G144800
   follows step 10
13. UDP-α-D-glucose + 4-aminobenzoate => p-aminobenzoate-β-D-glucopyranosyl ester + UDP (RXN-6142)
   no enzyme is linked to this step in the database
   follows step 7
14. a 5,10-methenyltetrahydrofolate + H2O <=> an N10-formyltetrahydrofolate + H+ (EC 3.5.4.9; METHENYLTHFCYCLOHYDRO-RXN)
   enzyme: methenyltetrahydrofolate cyclohydrolase, encoded by Thecc.01G363400, Thecc.01G296200, Thecc.04G061500
15. an N10-formyltetrahydrofolate + ADP + phosphate <=> a tetrahydrofolate + ATP + formate (EC 6.3.4.3; FORMATETHFLIG-RXN)
   enzyme: formate:tetrahydropteroylpolyglutamate ligase, encoded by Thecc.10G098800, Thecc.10G155600

Genes (23): Thecc.01G216800, Thecc.05G108100, Thecc.02G327800, Thecc.02G327500, Thecc.10G072500, Thecc.07G097200, Thecc.09G041200, Thecc.03G192700, Thecc.08G032100, Thecc.08G066200, Thecc.08G066100, Thecc.08G066300, Thecc.01G093300, Thecc.01G093200, Thecc.05G130900, Thecc.02G081400, Thecc.10G034300, Thecc.05G144800, Thecc.01G363400, Thecc.01G296200, Thecc.04G061500, Thecc.10G098800, Thecc.10G155600
